Organism: Solanum tuberosum
Source: MapMan bin assignment (Mercator4 v7, UniTato)

Genes assigned to this bin (1):
- Soltu.DM.02G033190

MapMan bin: Cell division > meiotic recombination > meiotic crossover > class-I/ZMM crossover pathway > DNA helicase *(RCK/MER3)
Identifier: 12.3.5.1.1
Parent bin: Cell division > meiotic recombination > meiotic crossover > class-I/ZMM crossover pathway
